# Cell wall organisation > pectin > modification and degradation

Organism: Vaccinium macrocarpon
Source: MapMan bin assignment (PLAZA 5.0)

Cell wall organisation > pectin > modification and degradation > polygalacturonase activities (3):
vmacro16249 vmacro19375 vmacro22360

Cell wall organisation > pectin > modification and degradation > pectate lyase (16):
vmacro19259, vmacro16156, vmacro11586, vmacro18209, vmacro05730, vmacro18208, vmacro07189, vmacro15502, vmacro06642, vmacro00513, vmacro16330, vmacro16694, vmacro07314, vmacro01231, vmacro16405, vmacro02741

Cell wall organisation > pectin > modification and degradation > pectin acetylesterase (6):
vmacro00114, vmacro01662, vmacro05168, vmacro09832, vmacro19798, vmacro20154

Identifier: 21.3.5
Parent bin: Cell wall organisation > pectin
Child terms with annotated genes: Cell wall organisation > pectin > modification and degradation > polygalacturonase activities (3); Cell wall organisation > pectin > modification and degradation > pectate lyase (16); Cell wall organisation > pectin > modification and degradation > pectin acetylesterase (6)
